One subsystem of EMBL GEMs Leifsonia rubra CMS 76R, a genome-scale metabolic model of Leifsonia rubra CMS 76R: 16 reactions and 19 genes.
The model file names no subsystems; reactions are grouped by the subsystem or pathway that their identifiers have in BiGG, VMH, KEGG or MetaCyc, so a group may be only a fragment of its pathway.

- CoA + S Succinyldihydrolipoamide → Succinyl-CoA + Dihydrolipoamide in the cytosol. Oxoglutarate dehydrogenase (dihydrolipoamide S-succinyltransferase) (EC 2.3.1.61), encoded by WP_021809731.1.
- ATP + CoA + Succinate ⇌ ADP + Phosphate + Succinyl-CoA in the cytosol. Succinyl-CoA synthetase (ADP-forming) (EC 6.2.1.5), encoded by WP_021809480.1 and WP_021809481.1.
- 2-Demethylmenaquinol 8 + Fumarate → 2-Demethylmenaquinone 8 + Succinate in the cytosol. Fumarate reductase (EC 1.3.99.1), encoded by (WP_021809591.1 and WP_021810564.1 and WP_021810565.1 and WP_021810566.1) or (WP_021810564.1 and WP_021810565.1 and WP_021810566.1 and WP_021810567.1).
- Fumarate + H2O ⇌ L-Malate in the cytosol. Fumarase (EC 4.2.1.2), encoded by WP_021810452.1.
- L-Malate + NAD+ ⇌ H+ + NADH + Oxaloacetate in the cytosol. Malate dehydrogenase (EC 1.1.1.37), encoded by WP_051377148.1.
- Acetyl-CoA + H2O + Oxaloacetate → Citrate + CoA + H+ in the cytosol. Citrate synthase (EC 2.3.3.3), encoded by WP_021810516.1 or WP_035897966.1.
- Citrate ⇌ Isocitrate in the cytosol. Aconitase (EC 4.2.1.3), encoded by WP_021808667.1 or WP_021809714.1.
- Cis-Aconitate + H2O ⇌ Isocitrate in the cytosol. Aconitase (half-reaction B, Isocitrate hydro-lyase) (EC 4.2.1.3), encoded by WP_021808667.1 or WP_021808701.1.
- Isocitrate + NADP+ ⇌ 2-Oxoglutarate + CO2 + NADPH in the cytosol. Isocitrate dehydrogenase (NADP) (EC 1.1.1.42), encoded by WP_021809496.1.
- 2-Oxoglutarate + H+ → CO2 + Succinic semialdehyde in the cytosol. 2 oxoglutarate decarboxylase (EC 4.1.1.71), encoded by WP_021809883.1.
- Citrate ⇌ Cis-Aconitate + H2O in the cytosol. Aconitase (half-reaction A, Citrate hydro-lyase) (EC 4.2.1.3), encoded by WP_021808667.1 or WP_021808701.1.
- Citrate → Acetate + Oxaloacetate in the cytosol. Citrate lyase (EC 4.1.3.6), encoded by WP_021808889.1.
- L-Malate + Ubiquinone-8 → Oxaloacetate + Ubiquinol-8 in the cytosol. Malate dehydrogenase (ubiquinone 8 as acceptor), encoded by WP_021808470.1.
- L-Malate + Menaquinone 8 → Menaquinol 8 + Oxaloacetate in the cytosol. Malate dehydrogenase (menaquinone 8 as acceptor), encoded by WP_021808470.1.
- Fumarate + Menaquinol 8 → Menaquinone 8 + Succinate in the cytosol. Fumarate reductase, encoded by (WP_021809591.1 and WP_021810564.1 and WP_021810565.1 and WP_021810566.1) or (WP_021810564.1 and WP_021810565.1 and WP_021810566.1 and WP_021810567.1).
- FADH2 + Fumarate → FAD + Succinate in the cytosol. Succinate dehydrogenase (EC 1.3.5.1), encoded by (WP_021809591.1 and WP_021810564.1 and WP_021810565.1 and WP_021810566.1) or (WP_021810564.1 and WP_021810565.1 and WP_021810566.1 and WP_021810567.1).

Genes: WP_021808667.1, WP_021809714.1, WP_021808701.1, WP_021809731.1, WP_021808889.1, WP_021810516.1, WP_035897966.1, WP_021809591.1, WP_021810564.1, WP_021810565.1, WP_021810566.1, WP_021810567.1, WP_021810452.1, WP_021809496.1, WP_051377148.1, WP_021808470.1, WP_021809883.1, WP_021809480.1, WP_021809481.1

Subsystem: Citric Acid Cycle